Organism: Oryza brachyantha
Source: MapMan bin assignment (PLAZA 5.0)

Genes assigned to this bin (1):
- LOC102710338 (protein SUPPRESSOR OF K(+) TRANSPORT GROWTH DEFECT 1)

MapMan bin: Vesicle trafficking > endocytic trafficking > ESCRT-mediated sorting > VPS4-VTA1 ESCRT-disassembly complex > ATPase component VPS4/SKD1
Identifier: 22.4.1.4.1
Parent bin: Vesicle trafficking > endocytic trafficking > ESCRT-mediated sorting > VPS4-VTA1 ESCRT-disassembly complex
